Organism: Kosakonia quasisacchari. Proteins placed by automatic annotation (unreviewed entries).

Other members. Genes: glgX (E0L21_18005, A0A4R0GUE5)

Pathway: glycogen degradation (glycan degradation) in Kosakonia quasisacchari.
